Organism: Brachypodium distachyon
Source: MapMan bin assignment (PLAZA 5.0)

Genes assigned to this bin (3):
- LOC100832047 (sister chromatid cohesion 1 protein 3)
- LOC100841414 (sister chromatid cohesion 1 protein 4)
- LOC100843631 (sister chromatid cohesion 1 protein 4)

MapMan bin: Cell cycle organisation > mitosis and meiosis > sister chromatid separation > cohesin regulator complex > mitotic-specific Kleisin-type component SCC1
Identifier: 13.3.4.1.3
Parent bin: Cell cycle organisation > mitosis and meiosis > sister chromatid separation > cohesin regulator complex
